One subsystem of AGORA2 Exiguobacterium aurantiacum DSM 6208, a genome-scale metabolic model of Exiguobacterium aurantiacum DSM 6208, version 2.01: 4 reactions and 6 genes.

- GTP + Water -> 7,8-dihydroneopterin 3-triphosphate(4-) + Formate + proton in the cytosol. GTP Cyclohydrolase I (EC 3.5.4.16), encoded by g.241173.CDS.838 or (g.241173.CDS.2806 or g.241173.CDS.3022).
- 4a-hydroxytetrahydrobiopterin -> 6,7-dihydrobiopterin + Water in the cytosol. Tetrahydrobiopterin-4A-Carbinolamine Dehydratase, encoded by g.241173.CDS.619.
- 6,7-dihydrobiopterin + proton + Nicotinamide adenine dinucleotide - reduced -> Nicotinamide adenine dinucleotide + 5,6,7,8-tetrahydrobiopterin in the cytosol. 6, 7-Dihydropteridine Reductase (EC 1.5.1.34), encoded by g.241173.CDS.846 or g.241173.CDS.766.
- 6,7-dihydrobiopterin + proton + Nicotinamide adenine dinucleotide phosphate - reduced -> Nicotinamide adenine dinucleotide phosphate + 5,6,7,8-tetrahydrobiopterin in the cytosol. NADPH:6, 7-Dihydropteridine Oxidoreductase Ec:1.5.1.34, encoded by g.241173.CDS.766 or g.241173.CDS.846.

Genes: g.241173.CDS.846, g.241173.CDS.766, g.241173.CDS.838, g.241173.CDS.2806, g.241173.CDS.3022, g.241173.CDS.619

Subsystem: Tetrahydrobiopterin metabolism